A KEGG organism pathway
Organism: Thiorhodovibrio winogradskyi (Prokaryotes > Bacteria > other Gammaproteobacteria > Thiorhodovibrio)
The steps and any description are KEGG's general ones. This genome's genes are matched to them by orthology.

## Genes
  rpoB (Thiowin_01694): DNA-directed RNA polymerase subunit beta [K03043; EC 2.7.7.6]
  rpoC (Thiowin_01695): DNA-directed RNA polymerase subunit beta' [K03046; EC 2.7.7.6]
  rpoA (Thiowin_01728): DNA-directed RNA polymerase subunit alpha [K03040; EC 2.7.7.6]
  rpoZ (Thiowin_01152): DNA-directed RNA polymerase subunit omega [K03060; EC 2.7.7.6]

Name of this pathway: RNA polymerase - Thiorhodovibrio winogradskyi
KEGG pathway twg03020
Class: Genetic Information Processing > Transcription
